Lipoprotein biosynthesis (N-acyl transfer) in Thermotoga petrophila RKU-1

Class: Protein modification. Proteins placed by automatic annotation (unreviewed entries).

Member: apolipoprotein N-acyltransferase (EC 2.3.1.269). Genes: lnt (Tpet_0345, A5IJK1)
  N-terminal S-1,2-diacyl-sn-glyceryl-L-cysteinyl-[lipoprotein] + a glycerophospholipid = N-acyl-S-1,2-diacyl-sn-glyceryl-L-cysteinyl-[lipoprotein] + a 2-acyl-sn-glycero-3-phospholipid + H(+) [RHEA:48228]
